MapMan bin: Lipid metabolism > glycerolipid metabolism > triacylglycerol biosynthesis > acyl-CoA:diacylglycerol acyltransferase activities > cytosolic acyl-CoA:diacylglycerol acyltransferase (DGAT3)
Species: Spirodela polyrhiza
Database: MapMan bin assignment (MapMan store resource 545)
Identifier: 5.2.3.1.3
Parent bin: Lipid metabolism > glycerolipid metabolism > triacylglycerol biosynthesis > acyl-CoA:diacylglycerol acyltransferase activities

Genes assigned to this bin (1):
- spipo3g0079500
